FMN biosynthesis in Acidisphaera rubrifaciens HS-AP3

Class: Cofactor biosynthesis. Proteins placed by automatic annotation (unreviewed entries).

Sub-pathway: FMN from riboflavin (ATP route)
Step 1 of 1: riboflavin kinase (EC 2.7.1.26); FAD synthase (EC 2.7.7.2). Genes: Asru_0494_02 (A0A0D6P896)
  riboflavin + ATP = FMN + ADP + H(+) [RHEA:14357]
  FMN + ATP + H(+) = FAD + diphosphate [RHEA:17237]
